Organism: Beta vulgaris
Source: MapMan bin assignment (PLAZA 5.0)

Genes assigned to this bin (2):
- EL10Ac2g04855
- EL10Ac5g11724

MapMan bin: Protein modification > targeting peptide maturation > plastid > plastidial protease (EGY)
Identifier: 18.11.3.1
Parent bin: Protein modification > targeting peptide maturation > plastid
